Glycerophospholipid metabolism in Desulfohalobium retbaense DSM 5692
Subsystem of EMBL GEMs Desulfohalobium retbaense DSM 5692, a genome-scale metabolic model of Desulfohalobium retbaense DSM 5692. It holds 120 reactions and 16 genes.
The model file names no subsystems; reactions are grouped by the subsystem or pathway that their identifiers have in BiGG, VMH, KEGG or MetaCyc, so a group may be only a fragment of its pathway.

reaction | equation | compartment | EC | gene rule | PMID
ACPPAT120: Acyl-(acyl carrier protein):phosphate acyltransferase (C12:0) | Dodecanoyl-ACP (n-C12:0ACP) + H+ + Phosphate → Acyl carrier protein + Dodecanoly-phosphate (n-C12:0) | cytosol | - | WP_015751847.1 | -
APG3PAT120: Acyl-phosphate:glycerol-3-phosphate acyltransferase (C12:0) | Dodecanoly-phosphate (n-C12:0) + Glycerol 3-phosphate → 1-dodecanoyl-sn-glycerol 3-phosphate + H+ + Phosphate | cytosol | - | WP_015752709.1 | -
AGPAT120: 1-tetradecanoyl-sn-glycerol 3-phosphate O-acyltransferase (n-C12:0) | 1-dodecanoyl-sn-glycerol 3-phosphate + Dodecanoyl-ACP (n-C12:0ACP) → Acyl carrier protein + 1,2-didodecanoyl-sn-glycerol 3-phosphate | cytosol | 2.3.1.51 | WP_015751767.1 or WP_015752365.1 | -
DASYN120: CDP-diacylglycerol synthetase (n-C12:0) | CTP + H+ + 1,2-didodecanoyl-sn-glycerol 3-phosphate → CDP-1,2-didodecanoylglycerol + Diphosphate | cytosol | 2.7.7.41 | WP_015750947.1 or WP_015752373.1 | -
PGSA120: Phosphatidylglycerol synthase (n-C12:0) | CDP-1,2-didodecanoylglycerol + Glycerol 3-phosphate → CMP + H+ + Phosphatidylglycerophosphate (didodecanoyl, n-C12:0) | cytosol | 2.7.8.5 | WP_015752345.1 | -
PGPP120: Phosphatidylglycerol phosphate phosphatase (n-C14:0) | H2O + Phosphatidylglycerophosphate (didodecanoyl, n-C12:0) → Phosphatidylglycerol (didodecanoyl, n-C12:0) + Phosphate | cytosol | 3.1.3.27 | WP_015752009.1 | -
PSSA120: Phosphatidylserine syntase (n-C12:0) | CDP-1,2-didodecanoylglycerol + L-Serine → CMP + H+ + Phosphatidylserine (didodecanoyl, n-C12:0) | cytosol | 2.7.8.8 | WP_015751894.1 | -
PSD120: Phosphatidylserine decarboxylase (n-C12:0) | H+ + Phosphatidylserine (didodecanoyl, n-C12:0) → CO2 + Phosphatidylethanolamine (didodecanoyl, n-C12:0) | cytosol | 4.1.1.65 | WP_015751895.1 | -
APH120: Acylphosphatase (C12:0) | Dodecanoly-phosphate (n-C12:0) + H2O → Dodecanoate (n-C12:0) + 2 H+ + Phosphate | cytosol | - | WP_015751718.1 | -
ACPPAT140: Acyl-(acyl carrier protein):phosphate acyltransferase (C14:0) | H+ + Myristoyl-ACP (n-C14:0ACP) + Phosphate → Acyl carrier protein + Tetradecanoyl-phosphate (n-C14:0) | cytosol | - | WP_015751847.1 | -
APG3PAT140: Acyl-phosphate:glycerol-3-phosphate acyltransferase (C14:0) | Glycerol 3-phosphate + Tetradecanoyl-phosphate (n-C14:0) → 1-tetradecanoyl-sn-glycerol 3-phosphate + H+ + Phosphate | cytosol | - | WP_015752709.1 | -
AGPAT140: 1-tetradecanoyl-sn-glycerol 3-phosphate O-acyltransferase (n-C14:0) | 1-tetradecanoyl-sn-glycerol 3-phosphate + Myristoyl-ACP (n-C14:0ACP) → Acyl carrier protein + 1,2-ditetradecanoyl-sn-glycerol 3-phosphate | cytosol | 2.3.1.51 | WP_015751767.1 or WP_015752365.1 | -
DASYN140: CDP-diacylglycerol synthetase (n-C14:0) | CTP + H+ + 1,2-ditetradecanoyl-sn-glycerol 3-phosphate → CDP-1,2-ditetradecanoylglycerol + Diphosphate | cytosol | 2.7.7.41 | WP_015750947.1 or WP_015752373.1 | -
PGSA140: Phosphatidylglycerol synthase (n-C14:0) | CDP-1,2-ditetradecanoylglycerol + Glycerol 3-phosphate → CMP + H+ + Phosphatidylglycerophosphate (ditetradecanoyl, n-C14:0) | cytosol | - | WP_015752345.1 | -
PGPP140: Phosphatidylglycerol phosphate phosphatase (n-C14:0) | H2O + Phosphatidylglycerophosphate (ditetradecanoyl, n-C14:0) → Phosphatidylglycerol (ditetradecanoyl, n-C14:0) + Phosphate | cytosol | - | WP_015752009.1 | -
PSSA140: Phosphatidylserine syntase (n-C14:0) | CDP-1,2-ditetradecanoylglycerol + L-Serine → CMP + H+ + Phosphatidylserine (ditetradecanoyl, n-C14:0) | cytosol | - | WP_015751894.1 | -
PSD140: Phosphatidylserine decarboxylase (n-C14:0) | H+ + Phosphatidylserine (ditetradecanoyl, n-C14:0) → CO2 + Phosphatidylethanolamine (ditetradecanoyl, n-C14:0) | cytosol | - | WP_015751895.1 | -
APH140: Acylphosphatase (C14:0) | H2O + Tetradecanoyl-phosphate (n-C14:0) → 2 H+ + Phosphate + Tetradecanoate (n-C14:0) | cytosol | - | WP_015751718.1 | -
ACPPAT141: Acyl-(acyl carrier protein):phosphate acyltransferase (C14:1) | H+ + Phosphate + Cis-tetradec-7-enoyl-[acyl-carrier protein] (n-C14:1) → Acyl carrier protein + Tetradecanoyl-phosphate (n-C14:1) | cytosol | - | WP_015751847.1 | -
APG3PAT141: Acyl-phosphate:glycerol-3-phosphate acyltransferase (C14:1) | Glycerol 3-phosphate + Tetradecanoyl-phosphate (n-C14:1) → 1-tetradec-7-enoyl-sn-glycerol 3-phosphate + H+ + Phosphate | cytosol | - | WP_015752709.1 | -
AGPAT141: 1-tetradec-7-enoyl-sn-glycerol 3-phosphate O-acyltransferase (n-C14:1) | 1-tetradec-7-enoyl-sn-glycerol 3-phosphate + Cis-tetradec-7-enoyl-[acyl-carrier protein] (n-C14:1) → Acyl carrier protein + 1,2-ditetradec-7-enoyl-sn-glycerol 3-phosphate | cytosol | 2.3.1.51 | WP_015752365.1 | -
DASYN141: CDP-diacylglycerol synthetase (n-C14:1) | CTP + H+ + 1,2-ditetradec-7-enoyl-sn-glycerol 3-phosphate → CDP-1,2-ditetradec-7-enoylglycerol + Diphosphate | cytosol | 2.7.7.41 | WP_015752373.1 | -
PGSA141: Phosphatidylglycerol synthase (n-C14:1) | CDP-1,2-ditetradec-7-enoylglycerol + Glycerol 3-phosphate → CMP + H+ + Phosphatidylglycerophosphate (ditetradec-7-enoyl, n-C14:1) | cytosol | - | WP_015752345.1 | -
PGPP141: Phosphatidylglycerol phosphate phosphatase (n-C14:1) | H2O + Phosphatidylglycerophosphate (ditetradec-7-enoyl, n-C14:1) → Phosphatidylglycerol (ditetradec-7-enoyl, n-C14:1) + Phosphate | cytosol | - | WP_015752009.1 | -
PSSA141: Phosphatidylserine syntase (n-C14:1) | CDP-1,2-ditetradec-7-enoylglycerol + L-Serine → CMP + H+ + Phosphatidylserine (ditetradec-7-enoyl, n-C14:1) | cytosol | - | WP_015751894.1 | -
PSD141: Phosphatidylserine decarboxylase (n-C14:1) | H+ + Phosphatidylserine (ditetradec-7-enoyl, n-C14:1) → CO2 + Phosphatidylethanolamine (ditetradec-7-enoyl, n-C14:1) | cytosol | - | WP_015751895.1 | -
APH141: Acylphosphatase (C14:1) | H2O + Tetradecanoyl-phosphate (n-C14:1) → 2 H+ + Phosphate + Tetradecenoate (n-C14:1) | cytosol | - | WP_015751718.1 | -
ACPPAT160: Acyl-(acyl carrier protein):phosphate acyltransferase (C16:0) | H+ + Palmitoyl-ACP (n-C16:0ACP) + Phosphate → Acyl carrier protein + Hexadecanoyl-phosphate (n-C16:0) | cytosol | - | WP_015751847.1 | -
APG3PAT160: Acyl-phosphate:glycerol-3-phosphate acyltransferase (C16:0) | Glycerol 3-phosphate + Hexadecanoyl-phosphate (n-C16:0) → 1-hexadecanoyl-sn-glycerol 3-phosphate + H+ + Phosphate | cytosol | - | WP_015752709.1 | -
AGPAT160: 1-hexadecanoyl-sn-glycerol 3-phosphate O-acyltransferase (n-C16:0) | 1-hexadecanoyl-sn-glycerol 3-phosphate + Palmitoyl-ACP (n-C16:0ACP) → Acyl carrier protein + 1,2-dihexadecanoyl-sn-glycerol 3-phosphate | cytosol | 2.3.1.51 | WP_015751767.1 or WP_015752365.1 | -
DASYN160: CDP-diacylglycerol synthetase (n-C16:0) | CTP + H+ + 1,2-dihexadecanoyl-sn-glycerol 3-phosphate → CDP-1,2-dihexadecanoylglycerol + Diphosphate | cytosol | 2.7.7.41 | WP_015750947.1 or WP_015752373.1 | -
PGSA160: Phosphatidylglycerol synthase (n-C16:0) | CDP-1,2-dihexadecanoylglycerol + Glycerol 3-phosphate → CMP + H+ + Phosphatidylglycerophosphate (dihexadecanoyl, n-C16:0) | cytosol | 2.7.8.5 | WP_015752345.1 | -
PGPP160: Phosphatidylglycerol phosphate phosphatase (n-C16:0) | H2O + Phosphatidylglycerophosphate (dihexadecanoyl, n-C16:0) → Phosphatidylglycerol (dihexadecanoyl, n-C16:0) + Phosphate | cytosol | 3.1.3.27 | WP_015752009.1 | -
PSSA160: Phosphatidylserine syntase (n-C16:0) | CDP-1,2-dihexadecanoylglycerol + L-Serine → CMP + H+ + Phosphatidylserine (dihexadecanoyl, n-C16:0) | cytosol | 2.7.8.8 | WP_015751894.1 | -
PSD160: Phosphatidylserine decarboxylase (n-C16:0) | H+ + Phosphatidylserine (dihexadecanoyl, n-C16:0) → CO2 + Phosphatidylethanolamine (dihexadecanoyl, n-C16:0) | cytosol | 4.1.1.65 | WP_015751895.1 | -
APH160: Acylphosphatase (C16:0) | H2O + Hexadecanoyl-phosphate (n-C16:0) → 2 H+ + Hexadecanoate (n-C16:0) + Phosphate | cytosol | - | WP_015751718.1 | -
2AGPEAT160: 2-acyl-glycerophospho-ethanolamine acyltransferase (n-C16:0) | 2-Acyl-sn-glycero-3-phosphoethanolamine (n-C16:0) + ATP + Hexadecanoate (n-C16:0) → AMP + Phosphatidylethanolamine (dihexadecanoyl, n-C16:0) + Diphosphate | cytosol | 2.3.1.40 | WP_015750504.1 | -
ACPPAT161: Acyl-(acyl carrier protein):phosphate acyltransferase (C16:1) | H+ + Cis-hexadec-9-enoyl-[acyl-carrier protein] (n-C16:1) + Phosphate → Acyl carrier protein + Hexadecanoyl-phosphate (n-C16:1) | cytosol | - | WP_015751847.1 | -
APG3PAT161: Acyl-phosphate:glycerol-3-phosphate acyltransferase (C16:1) | Glycerol 3-phosphate + Hexadecanoyl-phosphate (n-C16:1) → 1-hexadec-9-enoyl-sn-glycerol 3-phosphate + H+ + Phosphate | cytosol | - | WP_015752709.1 | -
AGPAT161: 1-hexadec-7-enoyl-sn-glycerol 3-phosphate O-acyltransferase (n-C16:1) | 1-hexadec-9-enoyl-sn-glycerol 3-phosphate + Cis-hexadec-9-enoyl-[acyl-carrier protein] (n-C16:1) → Acyl carrier protein + 1,2-dihexadec-9-enoyl-sn-glycerol 3-phosphate | cytosol | 2.3.1.51 | WP_015751767.1 or WP_015752365.1 | -
DASYN161: CDP-diacylglycerol synthetase (n-C16:1) | CTP + H+ + 1,2-dihexadec-9-enoyl-sn-glycerol 3-phosphate → CDP-1,2-dihexadec-9-enoylglycerol + Diphosphate | cytosol | 2.7.7.41 | WP_015750947.1 or WP_015752373.1 | -
PGSA161: Phosphatidylglycerol synthase (n-C16:1) | CDP-1,2-dihexadec-9-enoylglycerol + Glycerol 3-phosphate → CMP + H+ + Phosphatidylglycerophosphate (dihexadec-9-enoyl, n-C16:1) | cytosol | 2.7.8.5 | WP_015752345.1 | -
PGPP161: Phosphatidylglycerol phosphate phosphatase (n-C16:1) | H2O + Phosphatidylglycerophosphate (dihexadec-9-enoyl, n-C16:1) → Phosphatidylglycerol (dihexadec-9-enoyl, n-C16:1) + Phosphate | cytosol | 3.1.3.27 | WP_015752009.1 | -
PSSA161: Phosphatidylserine syntase (n-C16:1) | CDP-1,2-dihexadec-9-enoylglycerol + L-Serine → CMP + H+ + Phosphatidylserine (dihexadec-9-enoyl, n-C16:1) | cytosol | 2.7.8.8 | WP_015751894.1 | -
PSD161: Phosphatidylserine decarboxylase (n-C16:1) | H+ + Phosphatidylserine (dihexadec-9-enoyl, n-C16:1) → CO2 + Phosphatidylethanolamine (dihexadec-9enoyl, n-C16:1) | cytosol | 4.1.1.65 | WP_015751895.1 | -
APH161: Acylphosphatase (C16:1) | H2O + Hexadecanoyl-phosphate (n-C16:1) → 2 H+ + Hexadecenoate (n-C16:1) + Phosphate | cytosol | - | WP_015751718.1 | -
ACPPAT180: Acyl-(acyl carrier protein):phosphate acyltransferase (C18:0) | H+ + Octadecanoyl-ACP (n-C18:0ACP) + Phosphate → Acyl carrier protein + Octadecanoyl-phosphate (n-C18:0) | cytosol | - | WP_015751847.1 | -
APG3PAT180: Acyl-phosphate:glycerol-3-phosphate acyltransferase (C18:0) | Glycerol 3-phosphate + Octadecanoyl-phosphate (n-C18:0) → 1-octadecanoyl-sn-glycerol 3-phosphate + H+ + Phosphate | cytosol | - | WP_015752709.1 | -
AGPAT180: 1-octadecanoyl-sn-glycerol 3-phosphate O-acyltransferase (n-C18:0) | 1-octadecanoyl-sn-glycerol 3-phosphate + Octadecanoyl-ACP (n-C18:0ACP) → Acyl carrier protein + 1,2-dioctadecanoyl-sn-glycerol 3-phosphate | cytosol | 2.3.1.51 | WP_015751767.1 or WP_015752365.1 | -
DASYN180: CDP-diacylglycerol synthetase (n-C18:0) | CTP + H+ + 1,2-dioctadecanoyl-sn-glycerol 3-phosphate → CDP-1,2-dioctadecanoylglycerol + Diphosphate | cytosol | 2.7.7.41 | WP_015750947.1 or WP_015752373.1 | -
PGSA180: Phosphatidylglycerol synthase (n-C18:0) | CDP-1,2-dioctadecanoylglycerol + Glycerol 3-phosphate → CMP + H+ + Phosphatidylglycerophosphate (dioctadecanoyl, n-C18:0) | cytosol | 2.7.8.5 | WP_015752345.1 | -
PGPP180: Phosphatidylglycerol phosphate phosphatase (n-C18:0) | H2O + Phosphatidylglycerophosphate (dioctadecanoyl, n-C18:0) → Phosphatidylglycerol (dioctadecanoyl, n-C18:0) + Phosphate | cytosol | 3.1.3.27 | WP_015752009.1 | -
PSSA180: Phosphatidylserine syntase (n-C18:0) | CDP-1,2-dioctadecanoylglycerol + L-Serine → CMP + H+ + Phosphatidylserine (dioctadecanoyl, n-C18:0) | cytosol | 2.7.8.8 | WP_015751894.1 | -
PSD180: Phosphatidylserine decarboxylase (n-C18:0) | H+ + Phosphatidylserine (dioctadecanoyl, n-C18:0) → CO2 + Phosphatidylethanolamine (dioctadecanoyl, n-C18:0) | cytosol | 4.1.1.65 | WP_015751895.1 | -
APH180: Acylphosphatase (C18:0) | H2O + Octadecanoyl-phosphate (n-C18:0) → 2 H+ + Octadecanoate (n-C18:0) + Phosphate | cytosol | - | WP_015751718.1 | -
2AGPEAT180: 2-acyl-glycerophospho-ethanolamine acyltransferase (n-C18:0) | 2-Acyl-sn-glycero-3-phosphoethanolamine (n-C18:0) + ATP + Octadecanoate (n-C18:0) → AMP + Phosphatidylethanolamine (dioctadecanoyl, n-C18:0) + Diphosphate | cytosol | 2.3.1.40 | WP_015750504.1 | -
ACPPAT181: Acyl-(acyl carrier protein):phosphate acyltransferase (C18:1) | H+ + Cis-octadec-11-enoyl-[acyl-carrier protein] (n-C18:1) + Phosphate → Acyl carrier protein + Octadecanoyl-phosphate (n-C18:1) | cytosol | - | WP_015751847.1 | -
APG3PAT181: Acyl-phosphate:glycerol-3-phosphate acyltransferase (C18:1) | Glycerol 3-phosphate + Octadecanoyl-phosphate (n-C18:1) → 1-octadec-11-enoyl-sn-glycerol 3-phosphate + H+ + Phosphate | cytosol | - | WP_015752709.1 | -
AGPAT181: 1-octadec-7-enoyl-sn-glycerol 3-phosphate O-acyltransferase (n-C18:1) | 1-octadec-11-enoyl-sn-glycerol 3-phosphate + Cis-octadec-11-enoyl-[acyl-carrier protein] (n-C18:1) → Acyl carrier protein + 1,2-dioctadec-11-enoyl-sn-glycerol 3-phosphate | cytosol | 2.3.1.51 | WP_015751767.1 or WP_015752365.1 | -
DASYN181: CDP-diacylglycerol synthetase (n-C18:1) | CTP + H+ + 1,2-dioctadec-11-enoyl-sn-glycerol 3-phosphate → CDP-1,2-dioctadec-11-enoylglycerol + Diphosphate | cytosol | 2.7.7.41 | WP_015750947.1 or WP_015752373.1 | -
PGSA181: Phosphatidylglycerol synthase (n-C18:1) | CDP-1,2-dioctadec-11-enoylglycerol + Glycerol 3-phosphate → CMP + H+ + Phosphatidylglycerophosphate (dioctadec-11-enoyl, n-C18:1) | cytosol | 2.7.8.5 | WP_015752345.1 | -
PGPP181: Phosphatidylglycerol phosphate phosphatase (n-C18:1) | H2O + Phosphatidylglycerophosphate (dioctadec-11-enoyl, n-C18:1) → Phosphatidylglycerol (dioctadec-11-enoyl, n-C18:1) + Phosphate | cytosol | 3.1.3.27 | WP_015752009.1 | -
PSSA181: Phosphatidylserine syntase (n-C18:1) | CDP-1,2-dioctadec-11-enoylglycerol + L-Serine → CMP + H+ + Phosphatidylserine (dioctadec-11-enoyl, n-C18:1) | cytosol | 2.7.8.8 | WP_015751894.1 | -
PSD181: Phosphatidylserine decarboxylase (n-C18:1) | H+ + Phosphatidylserine (dioctadec-11-enoyl, n-C18:1) → CO2 + Phosphatidylethanolamine (dioctadec-11-enoyl, n-C18:1) | cytosol | 4.1.1.65 | WP_015751895.1 | -
APH181: Acylphosphatase (C18:1) | H2O + Octadecanoyl-phosphate (n-C18:1) → 2 H+ + Octadecenoate (n-C18:1) + Phosphate | cytosol | - | WP_015751718.1 | -
ALR4x: Aldose reductase (acetol) | Acetol + H+ + NADH → (R)-Propane-1,2-diol + NAD+ | cytosol | - | - | -
GPDDA2: Glycerophosphodiester phosphodiesterase (Glycerophosphoethanolamine) | Sn-Glycero-3-phosphoethanolamine + H2O → Ethanolamine + Glycerol 3-phosphate + H+ | cytosol | 3.1.4.46 | WP_015752085.1 | -
G3PD1: Glycerol-3-phosphate dehydrogenase (NAD) | Glycerol 3-phosphate + NAD+ ⇌ Dihydroxyacetone phosphate + H+ + NADH | cytosol | 1.1.1.94 | WP_015752839.1 | -
LPLIPAL2G180: Lysophospholipase L2 (2-acylglycerophosphoglycerol, n-C18:0) | 2-Acyl-sn-glycero-3-phosphoglycerol (n-C18:0) + H2O → Glycerophosphoglycerol + H+ + Octadecanoate (n-C18:0) | cytosol | - | - | -
GPDDA4: Glycerophosphodiester phosphodiesterase (Glycerophosphoglycerol) | Glycerophosphoglycerol + H2O → Glycerol + Glycerol 3-phosphate + H+ | cytosol | 3.1.4.46 | WP_015752085.1 | -
PGPP120pp: Phosphatidylglycerol phosphate phosphatase (periplasm, n-C14:0) | H2O + Phosphatidylglycerophosphate (didodecanoyl, n-C12:0) → Phosphatidylglycerol (didodecanoyl, n-C12:0) + Phosphate | periplasm | 3.1.3.27 | WP_015752009.1 | -
CLPNS120pp: Cardiolipin synthase (periplasmic, n-C12:0) | 2 Phosphatidylglycerol (didodecanoyl, n-C12:0) ⇌ Cardiolipin (tetradodecanoyl, n-C12:0) + Glycerol | periplasm | - | WP_015752550.1 | -
CLPNH120pp: Cardiolipin hydrolase (periplasm, n-C12:0) | Cardiolipin (tetradodecanoyl, n-C12:0) + H2O → H+ + 1,2-didodecanoyl-sn-glycerol 3-phosphate + Phosphatidylglycerol (didodecanoyl, n-C12:0) | periplasm | - | - | -
PLIPA2A120pp: Phospholipase A2 (phosphatidate, n-C12:0) (periplasm) | H2O + 1,2-didodecanoyl-sn-glycerol 3-phosphate → 1-dodecanoyl-sn-glycerol 3-phosphate + Dodecanoate (n-C12:0) + H+ | periplasm | 3.1.1.4 | - | -
LPLIPAL1A120pp: Lysophospholipase L1 (2-acylglycerophosphotidate, n-C12:0) (periplasm) | 1-dodecanoyl-sn-glycerol 3-phosphate + H2O → Dodecanoate (n-C12:0) + Glycerol 3-phosphate + H+ | periplasm | 3.1.1.5 | WP_083777202.1 | -
CLPNS140pp: Cardiolipin synthase (periplasmic, n-C14:0) | 2 Phosphatidylglycerol (ditetradecanoyl, n-C14:0) ⇌ Cardiolipin (tetratetradecanoyl, n-C14:0) + Glycerol | periplasm | - | WP_015752550.1 | -
CLPNH140pp: Cardiolipin hydrolase (periplasm, n-C14:0) | Cardiolipin (tetratetradecanoyl, n-C14:0) + H2O → H+ + 1,2-ditetradecanoyl-sn-glycerol 3-phosphate + Phosphatidylglycerol (ditetradecanoyl, n-C14:0) | periplasm | - | - | -
PLIPA2A140pp: Phospholipase A2 (phosphatidate, n-C14:0) (periplasm) | H2O + 1,2-ditetradecanoyl-sn-glycerol 3-phosphate → 1-tetradecanoyl-sn-glycerol 3-phosphate + H+ + Tetradecanoate (n-C14:0) | periplasm | 3.1.1.4 | - | -
LPLIPAL1A140pp: Lysophospholipase L1 (2-acylglycerophosphotidate, n-C14:0) (periplasm) | 1-tetradecanoyl-sn-glycerol 3-phosphate + H2O → Glycerol 3-phosphate + H+ + Tetradecanoate (n-C14:0) | periplasm | 3.1.1.5 | WP_083777202.1 | -
CLPNS141pp: Cardiolipin synthase (periplasmic, n-C14:1) | 2 Phosphatidylglycerol (ditetradec-7-enoyl, n-C14:1) ⇌ Cardiolipin (tetratetradec-7-enoyl, n-C14:1) + Glycerol | periplasm | - | WP_015752550.1 | -
CLPNH141pp: Cardiolipin hydrolase (periplasm, n-C14:1) | Cardiolipin (tetratetradec-7-enoyl, n-C14:1) + H2O → H+ + 1,2-ditetradec-7-enoyl-sn-glycerol 3-phosphate + Phosphatidylglycerol (ditetradec-7-enoyl, n-C14:1) | periplasm | - | - | -
PLIPA2A141pp: Phospholipase A2 (phosphatidate, n-C14:1) (periplasm) | H2O + 1,2-ditetradec-7-enoyl-sn-glycerol 3-phosphate → 1-tetradec-7-enoyl-sn-glycerol 3-phosphate + H+ + Tetradecenoate (n-C14:1) | periplasm | 3.1.1.4 | - | -
LPLIPAL1A141pp: Lysophospholipase L1 (2-acylglycerophosphotidate, n-C14:1) (periplasm) | 1-tetradec-7-enoyl-sn-glycerol 3-phosphate + H2O → Glycerol 3-phosphate + H+ + Tetradecenoate (n-C14:1) | periplasm | 3.1.1.5 | WP_083777202.1 | -
CLPNS160pp: Cardiolipin synthase (periplasmic, n-C16:0) | 2 Phosphatidylglycerol (dihexadecanoyl, n-C16:0) ⇌ Cardiolipin (tetrahexadecanoyl, n-C16:0) + Glycerol | periplasm | - | WP_015752550.1 | -
CLPNH160pp: Cardiolipin hydrolase (periplasm, n-C16:0) | Cardiolipin (tetrahexadecanoyl, n-C16:0) + H2O → H+ + 1,2-dihexadecanoyl-sn-glycerol 3-phosphate + Phosphatidylglycerol (dihexadecanoyl, n-C16:0) | periplasm | - | - | -
PLIPA2A160pp: Phospholipase A2 (phosphatidate, n-C16:0) (periplasm) | H2O + 1,2-dihexadecanoyl-sn-glycerol 3-phosphate → 1-hexadecanoyl-sn-glycerol 3-phosphate + H+ + Hexadecanoate (n-C16:0) | periplasm | 3.1.1.4 | - | -
LPLIPAL1A160pp: Lysophospholipase L1 (2-acylglycerophosphotidate, n-C16:0) (periplasm) | 1-hexadecanoyl-sn-glycerol 3-phosphate + H2O → Glycerol 3-phosphate + H+ + Hexadecanoate (n-C16:0) | periplasm | 3.1.1.5 | WP_083777202.1 | -
CLPNS161pp: Cardiolipin synthase (periplasmic, n-C16:1) | 2 Phosphatidylglycerol (dihexadec-9-enoyl, n-C16:1) ⇌ Cardiolipin (tetrahexadec-9-enoyl, n-C16:1) + Glycerol | periplasm | - | WP_015752550.1 | -
CLPNH161pp: Cardiolipin hydrolase (periplasm, n-C16:1) | Cardiolipin (tetrahexadec-9-enoyl, n-C16:1) + H2O → H+ + 1,2-dihexadec-9-enoyl-sn-glycerol 3-phosphate + Phosphatidylglycerol (dihexadec-9-enoyl, n-C16:1) | periplasm | - | - | -
PLIPA2A161pp: Phospholipase A2 (phosphatidate, n-C16:1) (periplasm) | H2O + 1,2-dihexadec-9-enoyl-sn-glycerol 3-phosphate → 1-hexadec-9-enoyl-sn-glycerol 3-phosphate + H+ + Hexadecenoate (n-C16:1) | periplasm | - | - | -
LPLIPAL1A161pp: Lysophospholipase L1 (2-acylglycerophosphotidate, n-C16:1) (periplasm) | 1-hexadec-9-enoyl-sn-glycerol 3-phosphate + H2O → Glycerol 3-phosphate + H+ + Hexadecenoate (n-C16:1) | periplasm | - | WP_083777202.1 | -
CLPNS180pp: Cardiolipin synthase (periplasmic, n-C18:0) | 2 Phosphatidylglycerol (dioctadecanoyl, n-C18:0) ⇌ Cardiolipin (tetraoctadecanoyl, n-C18:0) + Glycerol | periplasm | - | WP_015752550.1 | -
CLPNH180pp: Cardiolipin hydrolase (periplasm, n-C18:0) | Cardiolipin (tetraoctadecanoyl, n-C18:0) + H2O → H+ + 1,2-dioctadecanoyl-sn-glycerol 3-phosphate + Phosphatidylglycerol (dioctadecanoyl, n-C18:0) | periplasm | - | - | -
PLIPA2A180pp: Phospholipase A2 (phosphatidate, n-C18:0) (periplasm) | H2O + 1,2-dioctadecanoyl-sn-glycerol 3-phosphate → 1-octadecanoyl-sn-glycerol 3-phosphate + H+ + Octadecanoate (n-C18:0) | periplasm | 3.1.1.4 | - | -
LPLIPAL1A180pp: Lysophospholipase L1 (2-acylglycerophosphotidate, n-C18:0) (periplasm) | 1-octadecanoyl-sn-glycerol 3-phosphate + H2O → Glycerol 3-phosphate + H+ + Octadecanoate (n-C18:0) | periplasm | 3.1.1.5 | WP_083777202.1 | -
PLIPA1G180pp: Phospholipase A1 (phosphatidylglycerol, n-C18:0) (periplasm) | H2O + Phosphatidylglycerol (dioctadecanoyl, n-C18:0) → 2-Acyl-sn-glycero-3-phosphoglycerol (n-C18:0) + H+ + Octadecanoate (n-C18:0) | periplasm | - | - | -
CLPNS181pp: Cardiolipin synthase (periplasmic, n-C18:1) | 2 Phosphatidylglycerol (dioctadec-11-enoyl, n-C18:1) ⇌ Cardiolipin (tetraoctadec-11-enoyl, n-C18:1) + Glycerol | periplasm | - | WP_015752550.1 | -
CLPNH181pp: Cardiolipin hydrolase (periplasm, n-C18:1) | Cardiolipin (tetraoctadec-11-enoyl, n-C18:1) + H2O → H+ + 1,2-dioctadec-11-enoyl-sn-glycerol 3-phosphate + Phosphatidylglycerol (dioctadec-11-enoyl, n-C18:1) | periplasm | - | - | -
PLIPA2A181pp: Phospholipase A2 (phosphatidate, n-C18:1) (periplasm) | H2O + 1,2-dioctadec-11-enoyl-sn-glycerol 3-phosphate → 1-octadec-11-enoyl-sn-glycerol 3-phosphate + H+ + Octadecenoate (n-C18:1) | periplasm | - | - | -
LPLIPAL1A181pp: Lysophospholipase L1 (2-acylglycerophosphotidate, n-C18:1) (periplasm) | 1-octadec-11-enoyl-sn-glycerol 3-phosphate + H2O → Glycerol 3-phosphate + H+ + Octadecenoate (n-C18:1) | periplasm | - | WP_083777202.1 | -
PGPP140pp: Phosphatidylglycerol phosphate phosphatase (periplasm, n-C14:0) | H2O + Phosphatidylglycerophosphate (ditetradecanoyl, n-C14:0) → Phosphatidylglycerol (ditetradecanoyl, n-C14:0) + Phosphate | periplasm | - | WP_015752009.1 | -
PGPP141pp: Phosphatidylglycerol phosphate phosphatase (periplasm, n-C14:1) | H2O + Phosphatidylglycerophosphate (ditetradec-7-enoyl, n-C14:1) → Phosphatidylglycerol (ditetradec-7-enoyl, n-C14:1) + Phosphate | periplasm | - | WP_015752009.1 | -
PGPP160pp: Phosphatidylglycerol phosphate phosphatase (periplasm, n-C16:0) | H2O + Phosphatidylglycerophosphate (dihexadecanoyl, n-C16:0) → Phosphatidylglycerol (dihexadecanoyl, n-C16:0) + Phosphate | periplasm | 3.1.3.27 | WP_015752009.1 | -
PGPP161pp: Phosphatidylglycerol phosphate phosphatase (periplasm, n-C16:1) | H2O + Phosphatidylglycerophosphate (dihexadec-9-enoyl, n-C16:1) → Phosphatidylglycerol (dihexadec-9-enoyl, n-C16:1) + Phosphate | periplasm | 3.1.3.27 | WP_015752009.1 | -
PGPP180pp: Phosphatidylglycerol phosphate phosphatase (periplasm, n-C18:0) | H2O + Phosphatidylglycerophosphate (dioctadecanoyl, n-C18:0) → Phosphatidylglycerol (dioctadecanoyl, n-C18:0) + Phosphate | periplasm | 3.1.3.27 | WP_015752009.1 | -
PGPP181pp: Phosphatidylglycerol phosphate phosphatase (periplasm, n-C18:1) | H2O + Phosphatidylglycerophosphate (dioctadec-11-enoyl, n-C18:1) → Phosphatidylglycerol (dioctadec-11-enoyl, n-C18:1) + Phosphate | periplasm | 3.1.3.27 | WP_015752009.1 | -
PLIPA2E120pp: Phospholipase A2 (phosphatidylethanolamine, n-C12:0) (periplasm) | H2O + Phosphatidylethanolamine (didodecanoyl, n-C12:0) → 1-Acyl-sn-glycero-3-phosphoethanolamine (n-C12:0) + Dodecanoate (n-C12:0) + H+ | periplasm | - | - | -
LPLIPAL1E120pp: Lysophospholipase L1 (2-acylglycerophosphoethanolamine, n-C12:0) (periplasm) | 1-Acyl-sn-glycero-3-phosphoethanolamine (n-C12:0) + H2O → Dodecanoate (n-C12:0) + Sn-Glycero-3-phosphoethanolamine + H+ | periplasm | - | WP_083777202.1 | -
PLIPA2E140pp: Phospholipase A2 (phosphatidylethanolamine, n-C14:0) (periplasm) | H2O + Phosphatidylethanolamine (ditetradecanoyl, n-C14:0) → 1-Acyl-sn-glycero-3-phosphoethanolamine (n-C14:0) + H+ + Tetradecanoate (n-C14:0) | periplasm | - | - | -
LPLIPAL1E140pp: Lysophospholipase L1 (2-acylglycerophosphoethanolamine, n-C14:0) (periplasm) | 1-Acyl-sn-glycero-3-phosphoethanolamine (n-C14:0) + H2O → Sn-Glycero-3-phosphoethanolamine + H+ + Tetradecanoate (n-C14:0) | periplasm | - | WP_083777202.1 | -
PLIPA2E141pp: Phospholipase A2 (phosphatidylethanolamine, n-C14:1) (periplasm) | H2O + Phosphatidylethanolamine (ditetradec-7-enoyl, n-C14:1) → 1-Acyl-sn-glycero-3-phosphoethanolamine (n-C14:1) + H+ + Tetradecenoate (n-C14:1) | periplasm | - | - | -
LPLIPAL1E141pp: Lysophospholipase L1 (2-acylglycerophosphoethanolamine, n-C14:1) (periplasm) | 1-Acyl-sn-glycero-3-phosphoethanolamine (n-C14:1) + H2O → Sn-Glycero-3-phosphoethanolamine + H+ + Tetradecenoate (n-C14:1) | periplasm | - | WP_083777202.1 | -
PLIPA2E160pp: Phospholipase A2 (phosphatidylethanolamine, n-C16:0) (periplasm) | H2O + Phosphatidylethanolamine (dihexadecanoyl, n-C16:0) → 1-Acyl-sn-glycero-3-phosphoethanolamine (n-C16:0) + H+ + Hexadecanoate (n-C16:0) | periplasm | - | - | -
LPLIPAL1E160pp: Lysophospholipase L1 (2-acylglycerophosphoethanolamine, n-C16:0) (periplasm) | 1-Acyl-sn-glycero-3-phosphoethanolamine (n-C16:0) + H2O → Sn-Glycero-3-phosphoethanolamine + H+ + Hexadecanoate (n-C16:0) | periplasm | - | WP_083777202.1 | -
PLIPA2E161pp: Phospholipase A2 (phosphatidylethanolamine, n-C16:1) (periplasm) | H2O + Phosphatidylethanolamine (dihexadec-9enoyl, n-C16:1) → 1-Acyl-sn-glycero-3-phosphoethanolamine (n-C16:1) + H+ + Hexadecenoate (n-C16:1) | periplasm | - | - | -
LPLIPAL1E161pp: Lysophospholipase L1 (2-acylglycerophosphoethanolamine, n-C16:1) (periplasm) | 1-Acyl-sn-glycero-3-phosphoethanolamine (n-C16:1) + H2O → Sn-Glycero-3-phosphoethanolamine + H+ + Hexadecenoate (n-C16:1) | periplasm | - | WP_083777202.1 | -
PLIPA2E180pp: Phospholipase A2 (phosphatidylethanolamine, n-C18:0) (periplasm) | H2O + Phosphatidylethanolamine (dioctadecanoyl, n-C18:0) → 1-Acyl-sn-glycero-3-phosphoethanolamine (n-C18:0) + H+ + Octadecanoate (n-C18:0) | periplasm | - | - | -
LPLIPAL1E180pp: Lysophospholipase L1 (2-acylglycerophosphoethanolamine, n-C18:0) (periplasm) | 1-Acyl-sn-glycero-3-phosphoethanolamine (n-C18:0) + H2O → Sn-Glycero-3-phosphoethanolamine + H+ + Octadecanoate (n-C18:0) | periplasm | - | WP_083777202.1 | -
PLIPA2E181pp: Phospholipase A2 (phosphatidylethanolamine, n-C18:1) (periplasm) | H2O + Phosphatidylethanolamine (dioctadec-11-enoyl, n-C18:1) → 1-Acyl-sn-glycero-3-phosphoethanolamine (n-C18:1) + H+ + Octadecenoate (n-C18:1) | periplasm | - | - | -
LPLIPAL1E181pp: Lysophospholipase L1 (2-acylglycerophosphoethanolamine, n-C18:1) (periplasm) | 1-Acyl-sn-glycero-3-phosphoethanolamine (n-C18:1) + H2O → Sn-Glycero-3-phosphoethanolamine + H+ + Octadecenoate (n-C18:1) | periplasm | - | WP_083777202.1 | -